L-histidine biosynthesis in Glycine soja

Class: Amino-acid biosynthesis. Proteins placed by automatic annotation (unreviewed entries).

Sub-pathway: L-histidine from 5-phospho-alpha-D-ribose 1-diphosphate
Step 1 of 9: ATP phosphoribosyltransferase (EC 2.4.2.17). Genes: D0Y65_051802 (A0A445FI16), D0Y65_038535 (A0A445H5Q7), D0Y65_007472 (A0A445LD04)
  1-(5-phospho-beta-D-ribosyl)-ATP + diphosphate = 5-phospho-alpha-D-ribose 1-diphosphate + ATP [RHEA:18473]
Step 2 of 9: phosphoribosyl-ATP diphosphatase (EC 3.6.1.31). Genes: D0Y65_037086 (A0A445HHK9)
  1-(5-phospho-beta-D-ribosyl)-ATP + H2O = 1-(5-phospho-beta-D-ribosyl)-5'-AMP + diphosphate + H(+) [RHEA:22828]
Step 3 of 9: phosphoribosyl-AMP cyclohydrolase (EC 3.5.4.19); phosphoribosyl-ATP diphosphatase (EC 3.6.1.31). Genes: D0Y65_042712 (A0A445GEB8)
  1-(5-phospho-beta-D-ribosyl)-5'-AMP + H2O = 1-(5-phospho-beta-D-ribosyl)-5-[(5-phospho-beta-D-ribosylamino)methylideneamino]imidazole-4-carboxamide [RHEA:20049]
  1-(5-phospho-beta-D-ribosyl)-ATP + H2O = 1-(5-phospho-beta-D-ribosyl)-5'-AMP + diphosphate + H(+) [RHEA:22828]
Step 4 of 9: 1-(5-phosphoribosyl)-5-[(5-phosphoribosylamino)methylideneamino]imidazole-4-carboxamide isomerase (EC 5.3.1.16). Genes: D0Y65_030795 (A0A0B2S862), D0Y65_003053 (A0A445LJX3)
  1-(5-phospho-beta-D-ribosyl)-5-[(5-phospho-beta-D-ribosylamino)methylideneamino]imidazole-4-carboxamide = 5-[(5-phospho-1-deoxy-D-ribulos-1-ylimino)methylamino]-1-(5-phospho-beta-D-ribosyl)imidazole-4-carboxamide [RHEA:15469]
Step 5 of 9: imidazole glycerol-phosphate synthase (EC 4.3.2.10); glutaminase (EC 3.5.1.2). Genes: D0Y65_047959 (A0A445FR18), D0Y65_047958 (A0A445FR33), D0Y65_048109 (A0A445FRM9)
  5-[(5-phospho-1-deoxy-D-ribulos-1-ylimino)methylamino]-1-(5-phospho-beta-D-ribosyl)imidazole-4-carboxamide + L-glutamine = D-erythro-1-(imidazol-4-yl)glycerol 3-phosphate + 5-amino-1-(5-phospho-beta-D-ribosyl)imidazole-4-carboxamide + L-glutamate + H(+) [RHEA:24793]
  L-glutamine + H2O = L-glutamate + NH4(+) [RHEA:15889]
Step 6 of 9: imidazoleglycerol-phosphate dehydratase (EC 4.2.1.19). Genes: D0Y65_054124 (A0A445F521)
  D-erythro-1-(imidazol-4-yl)glycerol 3-phosphate = 3-(imidazol-4-yl)-2-oxopropyl phosphate + H2O [RHEA:11040]
Step 8 of 9: histidinol-phosphatase (EC 3.1.3.15). Genes: D0Y65_013396 (A0A445K323), D0Y65_008420 (A0A445KTW6)
  L-histidinol phosphate + H2O = L-histidinol + phosphate [RHEA:14465]
Step 9 of 9: histidinol dehydrogenase (EC 1.1.1.23). Genes: D0Y65_019946 (A0A0B2S399), D0Y65_040781 (A0A445GT88), D0Y65_022983 (A0A445IVY1)
  L-histidinol + 2 NAD(+) + H2O = L-histidine + 2 NADH + 3 H(+) [RHEA:20641]
